A KEGG organism pathway
Organism: Streptomyces aureoverticillatus (Prokaryotes > Bacteria > Actinomycetota > Streptomyces)
Genes are placed on KEGG's reference pathway by orthology. The organism may not use every step.

## Reaction sequence 1
Step 1: Nitrate => Nitrite. Nitrite + Acceptor + H2O <=> Nitrate + Reduced acceptor (R00798, EC 1.7.99.-). Catalysed by assimilatory nitrate reductase electron transfer subunit: G3H79_25605; nitrate reductase / nitrite oxidoreductase, beta subunit: narH (G3H79_13620); nitrate reductase gamma subunit: narI (G3H79_13610). Alternatively: Nitrate + Hydroquinone <=> Nitrite + Quinone + H2O (R09497, EC 1.7.5.1). Catalysed by nitrate reductase / nitrite oxidoreductase, beta subunit: narH; nitrate reductase gamma subunit: narI.
Step 2: Nitrite => Ammonia. Ammonia + 3 NAD+ + 2 H2O <=> Nitrite + 3 NADH + 3 H+ (R00787, EC 1.7.1.15). Catalysed by nitrite reductase (NADH) large subunit: nirB (G3H79_25600); nitrite reductase (NADH) small subunit: nirD (G3H79_25595).

## Further reactions
- Ammonia => L-Glutamine. ATP + L-Glutamate + Ammonia <=> ADP + Orthophosphate + L-Glutamine (R00253, EC 6.3.1.2). Catalysed by glutamine synthetase: G3H79_26850, G3H79_26970, glnA (G3H79_27055), G3H79_30650.
- L-Glutamate <=> Ammonia. L-Glutamate + NAD+ + H2O <=> 2-Oxoglutarate + Ammonia + NADH + H+ (R00243, EC 1.4.1.2, 1.4.1.3). Catalysed by glutamate dehydrogenase (NAD(P)+): G3H79_04530; glutamate dehydrogenase: G3H79_22690.
- L-Glutamate <=> Ammonia. L-Glutamate + NADP+ + H2O <=> 2-Oxoglutarate + Ammonia + NADPH + H+ (R00248, EC 1.4.1.13, 1.4.1.3). Catalysed by glutamate dehydrogenase (NAD(P)+): G3H79_04530; glutamate synthase (NADPH) large chain: gltB (G3H79_27985); glutamate synthase (NADPH) small chain: G3H79_27990, G3H79_28420.
- L-Glutamine => L-Glutamate. 2 L-Glutamate + NADP+ <=> L-Glutamine + 2-Oxoglutarate + NADPH + H+ (R00114, EC 1.4.1.13). Catalysed by glutamate synthase (NADPH) large chain: gltB; glutamate synthase (NADPH) small chain: G3H79_27990, G3H79_28420.
- CO2 => HCO3-. HCO3- + H+ <=> CO2 + H2O (R10092, EC 4.2.1.1). Catalysed by carbonic anhydrase: G3H79_16570, G3H79_22085, G3H79_27620, G3H79_34940.
- HCO3- + Cyanate => Carbamate. Cyanate + H+ + HCO3- <=> CO2 + Carbamate (R03546, EC 4.2.1.104). Catalysed by cyanate lyase: cynS (G3H79_34945).
- 2-Nitropropane => Nitrite. Ethylnitronate + Oxygen + Reduced FMN <=> Acetaldehyde + Nitrite + FMN + H2O (R00025, EC 1.13.12.16). Catalysed by nitronate monooxygenase: G3H79_25220.

## Other genes on the map
- G3H79_22955: NarK/NasA family nitrate transporter [K02575]

Name of this pathway: Nitrogen metabolism - Streptomyces aureoverticillatus
KEGG pathway saov00910
Class: Metabolism > Energy metabolism

The biological process of the nitrogen cycle is a complex interplay among different microorganisms catalyzing different reactions, where nitrogen is found in various oxidation states ranging from +5 in nitrate to -3 in ammonia. The core nitrogen cycle involves four reduction pathways and two oxidation pathways. Nitrogen fixation is the process of reducing atmospheric molecular nitrogen to ammonia, a biologically useful reduced form incorporated into amino acids and other vital compounds. The ability of fixing atmospheric nitrogen by the nitrogenase enzyme complex is present in restricted prokaryotes (diazotrophs). The other reduction pathways are assimilatory nitrate reduction and dissimilatory nitrate reduction both for conversion to ammonia, and denitrification. Denitrification is a respiration in which nitrate or nitrite is reduced as a terminal electron acceptor under low oxygen or anoxic conditions, producing gaseous nitrogen compounds (N2, NO and N2O) to the atmosphere. The two oxidation pathways are nitrification and anaerobic ammonium oxidation (anammox). Nitrification is the oxidation of ammonia (NH3) with oxygen into nitrite followed by the oxidation of nitrite into nitrate. The first step is performed by ammonia-oxidizing microorganisms (e.g., Nitrosomonas and Nitrosococcus) and the second step by nitrite-oxidizing microorganisms (e.g., Nitrobacter). Anammox is a biochemical process of oxidizing ammonium (NH4+) into dinitrogen gas (N2) using nitrite as an electron acceptor. It occurs in the anammoxosome, a membrane bound compartment inside the cytoplasm, of anammox bacteria (e.g., Planctomycetes).
